Organism: Manihot esculenta
Source: MapMan bin assignment (MapMan store resource 540)

Genes assigned to this bin (1):
- LOC110601264 (ribokinase)

MapMan bin: Carbohydrate metabolism > ribose metabolism > ribokinase
Identifier: 3.8.1
Parent bin: Carbohydrate metabolism > ribose metabolism
